Pathway: Apoptosis - fly - Cervus canadensis (wapiti)
KEGG pathway ccad04214
Organism: Cervus canadensis (wapiti) (Eukaryotes > Animals > Mammals > Artiodactyla)
The steps and any description are KEGG's general ones. This genome's genes are matched to them by orthology.
Class: Cellular Processes > Cell growth and death

Apoptosis, or programmed cell death, is a critical factor in homeostasis in all multicellular organisms, playing a crucial role in removing excess unwanted cells without stimulation of an immune response. Caspases are the central components of the apoptotic response. In Drosophila, Dark promotes activation of the initiator caspase Dronc. Drosophila inhibitor of apoptosis protein 1 (DIAP1) inhibits Dronc and the effector caspases Drice and Dcp-1. RHG family proteins such as Rpr, Hid, Grim, Sickle, and Jafrac-2 promote cell death, in part by disrupting DIAP1's ability to inhibit caspase activity. Proapoptotic proteins such as caspases and RHG proteins are regulated through multiple pathways. The Drosophila steroid hormone ecdysone mediates cell death by controling the up-regulation of a number of proapoptotic genes. Cytotoxic stress such as DNA damage can activate P53, which in turn induces the expression of RHG genes. Eiger can initiate cell death through an IAP-sensitive cell death pathway via JNK signaling. Hid, a member of the RHG family, is negatively regulated by the epidermal growth factor (EGF) receptor-dependent survival signaling and positively regulated by the tumor suppressors Hippo, Salvador, and Warts.

Interactions and regulation (reference wiring, genes placed by orthology):
Key: -> activation, -| inhibition, => induced expression, =| repressed expression, --- binding, -+- dissociation, ..> indirect effect, -/- lost interaction, ... state change.
ELF4/ELF1/ELF2 => CASP7
PRDX4/PRDX2 -| XIAP
XIAP -| CASP7; TRAF4
CASP7 -| BTF3L4/BTF3; LMNB1/LMNB2; EIF5; PARP1/122443738 [PARP1]
TRAF4 -> MAP3K5
MAP3K5 -> MAPK10/MAPK9/MAPK8 (indirect effect)
MAPK10/MAPK9/MAPK8 -> JUN (phosphorylation)
JUN => DUSP10
DUSP10 -| MAPK10/MAPK9/MAPK8
EIF2AK3 -> ATF4/122444829 [ATF4]
ATF4/122444829 [ATF4] -| XIAP (repression)
HTRA2 -| XIAP
CASP8 -> CASP7
EGFR -> KRAS/122446047 [KRAS]
KRAS/122446047 [KRAS] -> BRAF
BRAF -> MAPK3/MAPK1/122447261 [ERK]
the complex of STK3 + SAV1 + LATS1/LATS2 -| XIAP (repression)
ATM -> TP63
ATR -> TP63
TRAF6 -> the complex of TAB2 + MAP3K7
MAP3K7 -> MAP2K7 (phosphorylation)
MAP2K7 -> MAPK10/MAPK9/MAPK8 (phosphorylation)

Genes:
BTF3L4 (122436979): transcription factor BTF3 homolog 4 isoform X1 [K01527]
BTF3 (122454379): transcription factor BTF3 isoform X1 [K01527]
APAF1 (122423286): apoptotic protease-activating factor 1 isoform X1 [K02084]
BOK (122437343): Bcl-2-related ovarian killer protein [K02561]
TRAF6 (122449806): TNF receptor-associated factor 6 [K03175; EC 2.3.2.27]
EIF5 (122454767): translation initiation factor 5 [K03262]
PRDX4 (122435313): peroxiredoxin-4 isoform X1 [K03386; EC 1.11.1.24]
PRDX2 (122440507): peroxiredoxin-2 [K03386; EC 1.11.1.24]
EGFR (122424243): epidermal growth factor receptor [K04361; EC 2.7.10.1]
BRAF (122438725): serine/threonine-protein kinase B-raf isoform X1 [K04365; EC 2.7.11.1]
MAPK3 (122433033): mitogen-activated protein kinase 3 [K04371; EC 2.7.11.24]
122447261: mitogen-activated protein kinase 1-like [K04371; EC 2.7.11.24]
MAPK1 (122455309): mitogen-activated protein kinase 1 [K04371; EC 2.7.11.24]
ATF4 (122423084): cyclic AMP-dependent transcription factor ATF-4 [K04374]
122444829: cyclic AMP-dependent transcription factor ATF-4 [K04374]
CASP7 (122446263): caspase-7 isoform X1 [K04397; EC 3.4.22.60]
CASP8 (122426570): caspase-8 [K04398; EC 3.4.22.61]
TAB2 (122433842): TGF-beta-activated kinase 1 and MAP3K7-binding protein 2 isoform X1 [K04404]
STK3 (122451521): serine/threonine-protein kinase 3 [K04412]
MAP3K5 (122433913): mitogen-activated protein kinase kinase kinase 5 [K04426; EC 2.7.11.25]
MAP3K7 (122422588): mitogen-activated protein kinase kinase kinase 7 isoform X1 [K04427; EC 2.7.11.25]
MAP2K7 (122440347): dual specificity mitogen-activated protein kinase kinase 7 isoform X1 [K04431; EC 2.7.12.2]
MAPK10 (122428339): mitogen-activated protein kinase 10 isoform X1 [K04440; EC 2.7.11.24]
MAPK9 (122440572): mitogen-activated protein kinase 9 isoform X1 [K04440; EC 2.7.11.24]
MAPK8 (122446321): mitogen-activated protein kinase 8 isoform X1 [K04440; EC 2.7.11.24]
JUN (122436906): transcription factor AP-1 [K04448]
XIAP (122434599): E3 ubiquitin-protein ligase XIAP [K04725; EC 2.3.2.27]
AIFM1 (122436016): apoptosis-inducing factor 1, mitochondrial [K04727; EC 1.-.-.-]
ATM (122450584): serine-protein kinase ATM isoform X1 [K04728; EC 2.7.11.1]
TSPO (122423296): translocator protein [K05770]
MFN2 (122451947): mitofusin 2 [K06030; EC 3.6.5.-]
ATR (122445242): serine/threonine-protein kinase ATR isoform X1 [K06640; EC 2.7.11.1]
LMNB1 (122440108): lamin-B1 isoform X1 [K07611]
LMNB2 (122440178): lamin-B2 [K07611]
KRAS (122423876): GTPase KRas isoform X1 [K07827]
122446047: GTPase KRas [K07827]
RHOT1 (122448887): mitochondrial Rho GTPase 1 [K07870; EC 3.6.5.-]
HTRA2 (122441473): serine protease HTRA2, mitochondrial [K08669; EC 3.4.21.108]
122432475: cytochrome c-like [K08738]
122434040: cytochrome c [K08738]
122435448: cytochrome c [K08738]
122436938: cytochrome c-like [K08738]
122438479: cytochrome c [K08738]
122440592: cytochrome c [K08738]
122443337: cytochrome c-like [K08738]
122444772: cytochrome c-like [K08738]
122453615: cytochrome c [K08738]
122454513: cytochrome c-like [K08738]
LATS1 (122434007): serine/threonine-protein kinase LATS1 isoform X1 [K08791; EC 2.7.11.1]
LATS2 (122447168): serine/threonine-protein kinase LATS2 [K08791; EC 2.7.11.1]
EIF2AK3 (122441770): eukaryotic translation initiation factor 2-alpha kinase 3 [K08860; EC 2.7.11.1]
ELF4 (122436015): E74-like factor 1/2/4 [K09428]
ELF1 (122447048): E74-like factor 1/2/4 [K09428]
ELF2 (122452485): E74-like factor 1/2/4 [K09428]
TRAF4 (122448357): TNF receptor-associated factor 4 isoform X1 [K09848]
TP63 (122444798): tumor protein p63 [K10149]
BIRC6 (122441545): baculoviral IAP repeat-containing protein 6 isoform X1 [K10586; EC 2.3.2.23]
SAV1 (122443471): protein salvador homolog 1 [K16686]
DNM1L (122423090): dynamin-1-like protein isoform X1 [K17065; EC 3.6.5.5]
DUSP10 (122452220): dual specificity protein phosphatase 10 [K20216; EC 3.1.3.16, 3.1.3.48]
122443738: poly [ADP-ribose] polymerase 1 [K24070; EC 2.4.2.30]
PARP1 (122452045): poly [ADP-ribose] polymerase 1 [K24070; EC 2.4.2.30]
